Target: Ttc5
Organism: Rattus norvegicus (translated from human by orthology)
Identifier: Q5BK48
Protein name: Tetratricopeptide repeat protein 5

Regulation collected from pathway and interaction resources:
A6J4J4 activates Ttc5 [NCI-PID, REACH, Reactome, SIGNOR, Sparser, Wang, iPTMnet; PMID 15448695, 15865933, 23559008, 29857553]
E2f4 regulates transcription of Ttc5 [HTRIdb; PMID 17531812]
Phosphorylation at Ser203 by A6J4J4 [NCI-PID, PhosphoSite, REACH, Reactome, SIGNOR, Sparser; PMID 15448695, 15865933, 23559008, 29857553]